Organism: Zostera marina
Source: MapMan bin assignment (PLAZA 5.0)

Genes assigned to this bin (2):
- Zosma01g28640
- Zosma01g37370

MapMan bin: Protein biosynthesis > ribosome biogenesis > small ribosomal subunit (SSU) > SSU proteome > component RPS11
Identifier: 17.1.3.1.12
Parent bin: Protein biosynthesis > ribosome biogenesis > small ribosomal subunit (SSU) > SSU proteome
